Organism: Sulfitobacter sediminilitoris. Proteins placed by automatic annotation (unreviewed entries).

Sub-pathway: GMP from XMP (L-Gln route)
Step 1 of 1: GMP synthase (glutamine-hydrolyzing) (EC 6.3.5.2). Genes: guaA (GV827_07350, A0A6P0CAI7)
  XMP + L-glutamine + ATP + H2O = GMP + L-glutamate + AMP + diphosphate + 2 H(+) [RHEA:11680]

Pathway: GMP biosynthesis (purine metabolism) in Sulfitobacter sediminilitoris.
